Organism: Nocardioides marmoriginsengisoli. Proteins placed by automatic annotation (unreviewed entries).

Sub-pathway: IMP from hypoxanthine
Step 1 of 1: hypoxanthine phosphoribosyltransferase (EC 2.4.2.8). Genes: hpt (EFK50_10535, A0A3N0CFI0)
  GMP + diphosphate = guanine + 5-phospho-alpha-D-ribose 1-diphosphate [RHEA:25424]
  IMP + diphosphate = hypoxanthine + 5-phospho-alpha-D-ribose 1-diphosphate [RHEA:17973]

Pathway: IMP biosynthesis via salvage pathway (purine metabolism) in Nocardioides marmoriginsengisoli.
